A KEGG organism pathway
Organism: Syntrophotalea acetylenivorans (Prokaryotes > Bacteria > Thermodesulfobacteriota > Syntrophotalea)
Genes are placed on KEGG's reference pathway by orthology. The organism may not use every step.

## Reaction sequence 1
1) Octanoyl-[acp] => [Lipoyl-carrier protein E2]-N6-octanoyl-L-lysine. Octanoyl-[acp] + Lipoyl-carrier protein E2 <=> [Lipoyl-carrier protein E2]-N6-octanoyl-L-lysine + Acyl-carrier protein (R12427, EC 2.3.1.181). Catalysed by lipoyl(octanoyl) transferase: A7E78_08640.
2) [Lipoyl-carrier protein E2]-N6-octanoyl-L-lysine => Enzyme N6-(dihydrolipoyl)lysine. [Lipoyl-carrier protein E2]-N6-octanoyl-L-lysine + [Fe-S] cluster scaffold protein carrying a [4Fe-4S]2+ cluster + 2 S-Adenosyl-L-methionine + 2 Reduced [2Fe-2S] ferredoxin + 8 H+ <=> Enzyme N6-(dihydrolipoyl)lysine + [Fe-S] cluster scaffold protein + 2 Hydrogen sulfide + 4 Fe2+ + 2 L-Methionine + 2 5'-Deoxyadenosine + 2 Oxidized [2Fe-2S] ferredoxin (R12423, EC 2.8.1.8). Catalysed by lipoyl synthase: A7E78_12330.
3) From the substrate of step 1: Octanoyl-[acp] => [Glycine cleavage system H]-N6-octanoyl-L-lysine. Octanoyl-[acp] + Glycine cleavage system H <=> [Glycine cleavage system H]-N6-octanoyl-L-lysine + Acyl-carrier protein (R12428, EC 2.3.1.181). Catalysed by lipoyl(octanoyl) transferase: A7E78_08640.
4) [Glycine cleavage system H]-N6-octanoyl-L-lysine => Dihydrolipoylprotein. [Glycine cleavage system H]-N6-octanoyl-L-lysine + [Fe-S] cluster scaffold protein carrying a [4Fe-4S]2+ cluster + 2 S-Adenosyl-L-methionine + 2 Reduced [2Fe-2S] ferredoxin + 8 H+ <=> Dihydrolipoylprotein + [Fe-S] cluster scaffold protein + 2 Hydrogen sulfide + 4 Fe2+ + 2 L-Methionine + 2 5'-Deoxyadenosine + 2 Oxidized [2Fe-2S] ferredoxin (R12424, EC 2.8.1.8). Catalysed by lipoyl synthase: A7E78_12330.

## Further reactions
Enzyme N6-(dihydrolipoyl)lysine <=> Enzyme N6-(lipoyl)lysine. Enzyme N6-(dihydrolipoyl)lysine + NAD+ <=> Enzyme N6-(lipoyl)lysine + NADH + H+ (R07618, EC 1.8.1.4). Catalysed by dihydrolipoyl dehydrogenase: A7E78_06010.
Dihydrolipoylprotein <=> Lipoylprotein. Dihydrolipoylprotein + NAD+ <=> Lipoylprotein + NADH + H+ (R03815, EC 1.8.1.4). Catalysed by dihydrolipoyl dehydrogenase: A7E78_06010.
[Dihydrolipoyllysine-residue succinyltransferase] S-glutaryldihydrolipoyllysine => Enzyme N6-(dihydrolipoyl)lysine + Glutaryl-CoA. Glutaryl-CoA + Enzyme N6-(dihydrolipoyl)lysine <=> CoA + [Dihydrolipoyllysine-residue succinyltransferase] S-glutaryldihydrolipoyllysine (R02571, EC 2.3.1.61). Catalysed by 2-oxoglutarate dehydrogenase E2 component (dihydrolipoamide succinyltransferase): A7E78_12310.
[Dihydrolipoyllysine-residue succinyltransferase] S-succinyldihydrolipoyllysine => Succinyl-CoA + Enzyme N6-(dihydrolipoyl)lysine. Succinyl-CoA + Enzyme N6-(dihydrolipoyl)lysine <=> CoA + [Dihydrolipoyllysine-residue succinyltransferase] S-succinyldihydrolipoyllysine (R02570, EC 2.3.1.61). Catalysed by 2-oxoglutarate dehydrogenase E2 component (dihydrolipoamide succinyltransferase): A7E78_12310.

## Other genes on the map
A7E78_13235: glycine cleavage system protein H [K02437]

The pathway described above: Lipoic acid metabolism - Syntrophotalea acetylenivorans
KEGG pathway pef00785
Class: Metabolism > Metabolism of cofactors and vitamins

## Modules complete in this genome
Pyruvate oxidation, pyruvate => acetyl-CoA (M00307)
Lipoic acid biosynthesis, plants and bacteria, octanoyl-ACP => dihydrolipoyl-E2/H (M00881)
